D-ribose degradation in Cavenderia fasciculata

Class: Carbohydrate metabolism. Proteins placed by automatic annotation (unreviewed entries).

Sub-pathway: D-ribose 5-phosphate from beta-D-ribopyranose
Step 2 of 2: ribokinase (EC 2.7.1.15). Genes: DFA_05983 (F4PJS3)
  D-ribose + ATP = D-ribose 5-phosphate + ADP + H(+) [RHEA:13697]
